Pathway: Sulfur metabolism - Acanthaster planci (crown-of-thorns starfish)
KEGG pathway aplc00920
Organism: Acanthaster planci (crown-of-thorns starfish) (Eukaryotes > Animals > other Deuterostomes > Echinoderms)
Genes are placed on KEGG's reference pathway by orthology. The organism may not use every step.
Class: Metabolism > Energy metabolism

Reactions
Sulfate <=> Adenylyl sulfate. ATP + Sulfate <=> Diphosphate + Adenylyl sulfate (R00529, EC 2.7.7.4). Catalysed by 3'-phosphoadenosine 5'-phosphosulfate synthase: 110977502.
Adenylyl sulfate => 3'-Phosphoadenylyl sulfate. ATP + Adenylyl sulfate <=> ADP + 3'-Phosphoadenylyl sulfate (R00509, EC 2.7.1.25). Catalysed by 3'-phosphoadenosine 5'-phosphosulfate synthase: 110977502.
O-Acetyl-L-serine + Hydrogen sulfide => L-Cysteine. O-Acetyl-L-serine + Hydrogen sulfide <=> L-Cysteine + Acetate (R00897, EC 2.5.1.47). Catalysed by cysteine synthase: 110988971.
3'-Phosphoadenylyl sulfate => Adenylyl sulfate. 3'-Phosphoadenylyl sulfate + H2O <=> Adenylyl sulfate + Orthophosphate (R00508, EC 3.1.3.7). Catalysed by 3'(2'), 5'-bisphosphate nucleotidase: bpnt1 (110975224); Golgi-resident PAP phosphatase: bpnt2 (110978740).
Sulfite => Sulfate. Sulfite + Oxygen + H2O <=> Sulfate + Hydrogen peroxide (R00533, EC 1.8.3.1). Catalysed by sulfite oxidase: suox (110977665).
Hydrogen sulfide => S-Sulfanylglutathione. Hydrogen sulfide + Glutathione + Quinone <=> S-Sulfanylglutathione + Hydroquinone (R11929, EC 1.8.5.8). Catalysed by eukaryotic sulfide quinone oxidoreductase: sqor (110989700).
S-Sulfanylglutathione => Sulfite. S-Sulfanylglutathione + Oxygen + H2O <=> Glutathione + Sulfite (R08678, EC 1.13.11.18). Catalysed by sulfur dioxygenase: ethe1 (110988524).
Methanethiol => Hydrogen sulfide. Methanethiol + Oxygen + H2O <=> Hydrogen sulfide + Formaldehyde + Hydrogen peroxide (R01851, EC 1.8.3.4). Catalysed by methanethiol oxidase: selenbp1 (110987284).
Thiosulfate => Sulfite. Thiosulfate + Cyanide ion <=> Sulfite + Thiocyanate (R01931, EC 2.8.1.1). Catalysed by thiosulfate/3-mercaptopyruvate sulfurtransferase: 110973732.
